A KEGG organism pathway
Organism: Arsenophonus sp. aPb (Prokaryotes > Bacteria > Enterobacteria > Arsenophonus)
Projected from a reference pathway through KEGG orthologs, so not all of it need apply to this organism.
Only part of this genome's gene assignments is listed here.

Genes
  wecA (QE177_00895): UDP-GlcNAc:undecaprenyl-phosphate/decaprenyl-phosphate GlcNAc-1-phosphate transferase [K02851; EC 2.7.8.33, 2.7.8.35]

The pathway described above: O-Antigen repeat unit biosynthesis - Arsenophonus sp. aPb
KEGG pathway arse00542
Class: Metabolism > Glycan biosynthesis and metabolism

O-antigen is a repetitive glycan polymer synthesized as the most variable part in the lipopolysaccharide (LPS) biosynthesis (map00541). Structural diversity of O-antigen repeat units results from genetic diversity as summarized here for completely sequenced Escherichia coli genomes, many of which are for pathogenic strains.
